Isoquinoline alkaloid biosynthesis in Anoxybacillus flavithermus (strain DSM 21510 / WK1)
Subsystem of Path2Models BMID000000141714, a genome-scale metabolic model of Anoxybacillus flavithermus (strain DSM 21510 / WK1). It holds 2 reactions and 2 genes.
The model assigns no subsystems; reactions are grouped by the KEGG pathway of their KEGG reaction, so a group may be only a fragment of its pathway. Arrows are two-way because the pipeline did not curate directions.

1. L-tyrosine:2-oxoglutarate aminotransferase (MNXR32524_i), EC 2.6.1.1, 2.6.1.5, 2.6.1.57, 2.6.1.9
   2-oxoglutarate + L-tyrosine zwitterion ⇌ 3-(4-hydroxyphenyl)pyruvate + L-glutamate  (intracellular)
   Genes: AFLV_RS06040 or hisC

2. L-Tyrosine:oxygen oxidoreductase (deaminating) (MNXR14134_i), EC 1.4.3.2
   H(+) + H2O + dioxygen + L-tyrosine zwitterion ⇌ H(+) + NH4(+) + 3-(4-hydroxyphenyl)pyruvate + hydrogen peroxide  (intracellular)
   Genes: hisC or AFLV_RS06040